MapMan bin: Protein biosynthesis > organelle machinery > mitochondrial ribosome > small ribosomal subunit proteome > component mtRPS4
Species: Triticum aestivum
Database: MapMan bin assignment (PLAZA 5.0)
Identifier: 17.7.1.2.3
Parent bin: Protein biosynthesis > organelle machinery > mitochondrial ribosome > small ribosomal subunit proteome

Genes assigned to this bin (8):
TraesCS6D03G0199800, LOC123072342, TraesCS1B03G0736200, LOC123138258, TraesCSU03G0131100, LOC123045138, LOC123174778, LOC123108325
